Organism: Halomonas chromatireducens. Proteins placed by automatic annotation (unreviewed entries).

Sub-pathway: L-glutamate 5-semialdehyde from L-glutamate
Step 1 of 2: glutamate 5-kinase (EC 2.7.2.11). Genes: proB (LOKO_00171, A0A109UKN9)
  L-glutamate + ATP = L-glutamyl 5-phosphate + ADP [RHEA:14877]
Step 2 of 2: glutamate-5-semialdehyde dehydrogenase (EC 1.2.1.41). Genes: proA (LOKO_01253, A0A120JVV2)
  L-glutamate 5-semialdehyde + phosphate + NADP(+) = L-glutamyl 5-phosphate + NADPH + H(+) [RHEA:19541]

Sub-pathway: L-proline from L-glutamate 5-semialdehyde
Step 1 of 1: pyrroline-5-carboxylate reductase (EC 1.5.1.2). Genes: proC (LOKO_03395, A0A120JWS4)
  L-proline + NAD(+) = (S)-1-pyrroline-5-carboxylate + NADH + 2 H(+) [RHEA:14105]
  L-proline + NADP(+) = (S)-1-pyrroline-5-carboxylate + NADPH + 2 H(+) [RHEA:14109]

Pathway: L-proline biosynthesis (amino-acid biosynthesis) in Halomonas chromatireducens.
